L-methionine biosynthesis via de novo pathway in Saccharopolyspora erythraea NRRL 2338

Class: Amino-acid biosynthesis. Proteins placed by automatic annotation (unreviewed entries).

Sub-pathway: L-homoserine from L-aspartate
Step 1 of 3: aspartate kinase (EC 2.7.2.4). Genes: lysC/ask (SACE_0282, A4F6F7)
  L-aspartate + ATP = 4-phospho-L-aspartate + ADP [RHEA:23776]
Step 2 of 3: aspartate-semialdehyde dehydrogenase (EC 1.2.1.11). Genes: asd (SACE_0283, A4F6F8)
  L-aspartate 4-semialdehyde + phosphate + NADP(+) = 4-phospho-L-aspartate + NADPH + H(+) [RHEA:24284]
Step 3 of 3: homoserine dehydrogenase (EC 1.1.1.3). Genes: thrA (SACE_6298, A4FN45)
  L-homoserine + NAD(+) = L-aspartate 4-semialdehyde + NADH + H(+) [RHEA:15757]
  L-homoserine + NADP(+) = L-aspartate 4-semialdehyde + NADPH + H(+) [RHEA:15761]

Sub-pathway: L-methionine from L-homocysteine (MetE route)
Step 1 of 1: 5-methyltetrahydropteroyltriglutamate--homocysteine S-methyltransferase (EC 2.1.1.14). Genes: metE (SACE_4744, A4FIY7), metE (SACE_6349, A4FN94)
  5-methyltetrahydropteroyltri-L-glutamate + L-homocysteine = tetrahydropteroyltri-L-glutamate + L-methionine [RHEA:21196]

Sub-pathway: L-methionine from L-homocysteine (MetH route)
Step 1 of 1: methionine synthase (EC 2.1.1.13). Genes: metH (SACE_3898, A4FGJ4)
  (6S)-5-methyl-5,6,7,8-tetrahydrofolate + L-homocysteine = (6S)-5,6,7,8-tetrahydrofolate + L-methionine [RHEA:11172]

Not placed at a step:
Other members. Genes: SACE_2236 (A4FBW6)
